# Sost
Organism: Mus musculus (translated from human by orthology)
Identifier: Q99P68
Protein name: Sclerostin

Regulation collected from pathway and interaction resources:
- Foxo1 (Forkhead box protein O1) induces transcription of Sost [TFactS; PMID 19896444]
- Foxo3 (Forkhead box protein O3) induces transcription of Sost [TFactS; PMID 19896444]
- Mef2a (Myocyte-specific enhancer factor 2A) represses transcription of Sost [ExTRI, GEREDB, KEGG, TRRUST, DoRothEA confidence A; PMID 17696759]
- Mef2c represses transcription of Sost [KEGG, TRRUST, DoRothEA confidence A; PMID 17696759]
- Mef2d represses transcription of Sost [KEGG, TRRUST, DoRothEA confidence A; PMID 17696759]
- Msx2 (Homeobox protein MSX-2) represses transcription of Sost [ExTRI, NTNU.Curated; PMID 21890009]
- Pax6 (Paired box protein Pax-6) induces transcription of Sost [ExTRI, Pavlidis2021; PMID 23529217]
- Runx2 (Runt-related transcription factor 2) induces transcription of Sost [ExTRI, NTNU.Curated; PMID 14739291]